# Nitrotoluene degradation - Pseudarthrobacter psychrotolerans
KEGG pathway psey00633
Organism: Pseudarthrobacter psychrotolerans (Prokaryotes > Bacteria > Actinomycetota > Pseudarthrobacter)
Projected from a reference pathway through KEGG orthologs, so not all of it need apply to this organism.
Class: Metabolism > Xenobiotics biodegradation and metabolism

[Reactions]
- Trinitrotoluene => 4-Hydroxylamino-2,6-dinitrotoluene. Trinitrotoluene + 2 NADPH + 2 H+ <=> 4-Hydroxylamino-2,6-dinitrotoluene + 2 NADP+ + H2O (R08014, EC 1.-.-.-). Catalysed by N-ethylmaleimide reductase: GU243_20775.
- 2,4-Diamino-6-nitrotoluene <=> 2,4-Diamino-6-hydroxylaminotoluene (R08034, EC 1.12.99.6). Catalysed by hydrogenase large subunit: GU243_19535; hydrogenase small subunit: GU243_19540.
- Trinitrotoluene => 4-Hydroxylamino-2,6-dinitrotoluene. Trinitrotoluene + 2 NADH + 2 H+ <=> 4-Hydroxylamino-2,6-dinitrotoluene + 2 NAD+ + H2O (R08017, EC 1.-.-.-). Catalysed by N-ethylmaleimide reductase: GU243_20775.
- Trinitrotoluene => 2-Hydroxylamino-4,6-dinitrotoluene. Trinitrotoluene + 2 NADH + 2 H+ <=> 2-Hydroxylamino-4,6-dinitrotoluene + 2 NAD+ + H2O (R08042, EC 1.-.-.-). Catalysed by N-ethylmaleimide reductase: GU243_20775.
